Organism: Mus musculus
Source: Rat Genome Database disease ontology annotations
Evidence codes: ISO sequence orthology

Genes annotated directly (2):
- Eya1 (EYA transcriptional coactivator and phosphatase 1): ISO from OMIM; ISO from ClinVar PMID:10464653
- Six1 (sine oculis-related homeobox 1): ISO from ClinVar PMID:12843324

Disease: branchiootorenal syndrome 1
A branchiootorenal syndrome that has material basis in heterozygous mutation in the EYA1 gene on chromosome 8q13.3.
Identifier: DOID:0111423
Synonyms: BOR1
Parent terms: is a branchiootorenal syndrome
